MapMan bin: Chromatin organisation > post-translational histone modification > histone lysine methylation > JmjC group histone demethylase activities
Species: Spirodela polyrhiza
Database: MapMan bin assignment (PLAZA 5.0)
Identifier: 12.3.3.8
Parent bin: Chromatin organisation > post-translational histone modification > histone lysine methylation
Child terms with annotated genes: Chromatin organisation > post-translational histone modification > histone lysine methylation > JmjC group histone demethylase activities > histone demethylase (KDM3) (3); Chromatin organisation > post-translational histone modification > histone lysine methylation > JmjC group histone demethylase activities > histone demethylase (JMJD6) (2); Chromatin organisation > post-translational histone modification > histone lysine methylation > JmjC group histone demethylase activities > histone demethylase (PKDM7) (2); Chromatin organisation > post-translational histone modification > histone lysine methylation > JmjC group histone demethylase activities > histone demethylase (PKDM8) (2); Chromatin organisation > post-translational histone modification > histone lysine methylation > JmjC group histone demethylase activities > histone demethylase (PKDM9) (2); Chromatin organisation > post-translational histone modification > histone lysine methylation > JmjC group histone demethylase activities > histone demethylase (PKDM11) (1); Chromatin organisation > post-translational histone modification > histone lysine methylation > JmjC group histone demethylase activities > histone demethylase (PKDM12) (1)

Chromatin organisation > post-translational histone modification > histone lysine methylation > JmjC group histone demethylase activities > histone demethylase (KDM3) (3):
Spipo30G0014200 Spipo3G0038600 Spipo11G0050400

Chromatin organisation > post-translational histone modification > histone lysine methylation > JmjC group histone demethylase activities > histone demethylase (JMJD6) (2):
Spipo20G0023400 Spipo9G0007400

Chromatin organisation > post-translational histone modification > histone lysine methylation > JmjC group histone demethylase activities > histone demethylase (PKDM7) (2):
Spipo1G0003900, Spipo32G0006700

Chromatin organisation > post-translational histone modification > histone lysine methylation > JmjC group histone demethylase activities > histone demethylase (PKDM8) (2):
- Spipo5G0066600
- Spipo11G0010600

Chromatin organisation > post-translational histone modification > histone lysine methylation > JmjC group histone demethylase activities > histone demethylase (PKDM9) (2):
Spipo4G0034800, Spipo17G0043200

Chromatin organisation > post-translational histone modification > histone lysine methylation > JmjC group histone demethylase activities > histone demethylase (PKDM11) (1):
Spipo18G0021300

Chromatin organisation > post-translational histone modification > histone lysine methylation > JmjC group histone demethylase activities > histone demethylase (PKDM12) (1):
- Spipo5G0016100
